lipid IVA biosynthesis

Organism: Triticum urartu
Source: WheataCyc enzyme list, placed on PMN pathways by enzyme name (computationally predicted pathway/genome database)

Identifier: NAGLIPASYN-PWY
Synonyms: lipid-A-precursor biosynthesis (E. coli)
Pathway class: Lipid IVA Biosynthesis
Linked pathways: UDP-N-acetyl-α-D-glucosamine -> UDP-N-acetyl-D-glucosamine biosynthesis I; lipid IVA (E. coli) -> Kdo transfer to lipid IVA I; a (3R)-3-hydroxytetradecanoyl-[acp] -> palmitate biosynthesis II (bacteria and plants)
Evidence in the reference record: experimental

Summary (from the reference record of this pathway):
Lipid A is a major cell envelop component of Gram-negative bacteria. There is no evidence of existence of lipid A in plants. However many gene homologous of the pathway have been identified from the Arabidopsis genome. It suggests that plants may use a similar pathway in synthesizing structural-similar compounds.

Reaction steps:
1. UDP-N-acetyl-α-D-glucosamine + a (3R)-3-hydroxytetradecanoyl-[acp] => UDP-3-O-[(3R)-3-hydroxymyristoyl]-N-acetyl-α-D-glucosamine + a soluble [acyl-carrier protein] (EC 2.3.1.129; UDPNACETYLGLUCOSAMACYLTRANS-RXN)
   enzyme: UDP-N-acetylglucosamine acyltransferase, encoded by TuG1812G0300003326.01
2. UDP-3-O-[(3R)-3-hydroxymyristoyl]-N-acetyl-α-D-glucosamine + H2O => UDP-3-O-[(3R)-3-hydroxymyristoyl]-α-D-glucosamine + acetate (EC 3.5.1.108; UDPACYLGLCNACDEACETYL-RXN)
   no enzyme is linked to this step in the database
3. a (3R)-3-hydroxytetradecanoyl-[acp] + UDP-3-O-[(3R)-3-hydroxymyristoyl]-α-D-glucosamine => UDP-2-N,3-O-bis[(3R)-3-hydroxytetradecanoyl]-α-D-glucosamine + a soluble [acyl-carrier protein] + H+ (EC 2.3.1.191; UDPHYDROXYMYRGLUCOSAMNACETYLTRANS-RXN)
   enzyme: UDP-3-O-(3-hydroxymyristoyl)glucosamine N-acyltransferase, encoded by TuG1812G0500003960.01
4. H2O + UDP-2-N,3-O-bis[(3R)-3-hydroxytetradecanoyl]-α-D-glucosamine => 2 H+ + lipid X (E. coli) + UMP (EC 3.6.1.54; LIPIDXSYNTHESIS-RXN)
   no enzyme is linked to this step in the database
5. lipid X (E. coli) + UDP-2-N,3-O-bis[(3R)-3-hydroxytetradecanoyl]-α-D-glucosamine => lipid A disaccharide (E. coli) + UDP + H+ (EC 2.4.1.182; LIPIDADISACCHARIDESYNTH-RXN)
   enzyme: lipid A disaccharide synthase, encoded by TuG1812G0300003410.01
6. lipid A disaccharide (E. coli) + ATP => lipid IVA (E. coli) + ADP + H+ (EC 2.7.1.130; TETRAACYLDISACC4KIN-RXN)
   enzyme: tetraacyldisaccharide 4'-kinase, encoded by TuG1812S0002222700.01

Genes (4): TuG1812G0300003326.01, TuG1812G0500003960.01, TuG1812G0300003410.01, TuG1812S0002222700.01
